RNA biosynthesis > RNA polymerase II-dependent transcription > transcription elongation > SPT4-SPT5 transcription elongation complex > component SPT4
Olea europaea, MapMan bin assignment (PLAZA 5.0)

Identifier: 15.3.5.3.1
Parent bin: RNA biosynthesis > RNA polymerase II-dependent transcription > transcription elongation > SPT4-SPT5 transcription elongation complex

Genes assigned to this bin (2):
- Oeu002508.1
- Oeu039967.1
